XMP biosynthesis via de novo pathway in Candidatus Filomicrobium marinum

Class: Purine metabolism. Proteins placed by automatic annotation (unreviewed entries).

Sub-pathway: XMP from IMP
Step 1 of 1: IMP dehydrogenase (EC 1.1.1.205). Genes: guaB (YBN1229_v1_4049, A0A0D6JL00)
  IMP + NAD(+) + H2O = XMP + NADH + H(+) [RHEA:11708]
